A KEGG organism pathway
Organism: Mucilaginibacter rubeus (Prokaryotes > Bacteria > Bacteroidota > Mucilaginibacter)
The steps and any description are KEGG's general ones. This genome's genes are matched to them by orthology.

[Reactions]
- 3-[(3aS,4S,5R,7aS)-5-Hydroxy-7a-methyl-1-oxooctahydro-1H-inden-4-yl]-3-oxopropanoyl-CoA => Acetyl-CoA + (3aS,4S,5R,7aS)-5-Hydroxy-7a-methyl-1-oxooctahydro-1H-indene-4-carboxyl-CoA. 3-[(3aS,4S,5R,7aS)-5-Hydroxy-7a-methyl-1-oxooctahydro-1H-inden-4-yl]-3-oxopropanoyl-CoA + CoA <=> (3aS,4S,5R,7aS)-5-Hydroxy-7a-methyl-1-oxooctahydro-1H-indene-4-carboxyl-CoA + Acetyl-CoA (R13479, EC 2.3.1.16). Catalysed by acetyl-CoA acyltransferase: DEO27_003215.
- 9-Carboxy-6-methyl-3,7-dioxononanoyl-CoA => Acetyl-CoA + 7-Carboxy-4-methyl-5-oxoheptanoyl-CoA. 9-Carboxy-6-methyl-3,7-dioxononanoyl-CoA + CoA <=> 7-Carboxy-4-methyl-5-oxoheptanoyl-CoA + Acetyl-CoA (R13483, EC 2.3.1.16). Catalysed by acetyl-CoA acyltransferase: DEO27_003215.
- 3,24-Dioxocholest-4-en-26-oyl-CoA => Propanoyl-CoA + 3-Oxochol-4-en-24-oyl-CoA. 3,24-Dioxocholest-4-en-26-oyl-CoA + CoA <=> 3-Oxochol-4-en-24-oyl-CoA + Propanoyl-CoA (R13467, EC 2.3.1.16). Catalysed by acetyl-CoA acyltransferase: DEO27_003215.
- 3,22-Dioxochol-4-en-24-oyl-CoA => Acetyl-CoA + 3-Oxopregnene-20-carboxyl-CoA. 3,22-Dioxochol-4-en-24-oyl-CoA + CoA <=> 3-Oxopregnene-20-carboxyl-CoA + Acetyl-CoA (R13471, EC 2.3.1.16). Catalysed by acetyl-CoA acyltransferase: DEO27_003215.

The pathway described above: Steroid degradation - Mucilaginibacter rubeus
KEGG pathway mrub00984
Class: Metabolism > Xenobiotics biodegradation and metabolism
